# DNA replication - Lichenihabitans sp. PAMC28606
KEGG pathway liz03030
Organism: Lichenihabitans sp. PAMC28606 (Prokaryotes > Bacteria > Alphaproteobacteria > Lichenihabitans)
Derived from the reference map by orthology, which does not show that the pathway is active here.
Class: Genetic Information Processing > Replication and repair

Genes:
dnaQ (LGH83_11505): DNA polymerase III subunit epsilon [K02342; EC 2.7.7.7]
dnaE (LGH83_02090): DNA polymerase III subunit alpha [K02337; EC 2.7.7.7]
LGH83_07770: DNA polymerase III subunit gamma/tau [K02343; EC 2.7.7.7]
LGH83_02320: DNA polymerase III subunit delta' [K02341; EC 2.7.7.7]
holA (LGH83_09550): DNA polymerase III subunit delta [K02340; EC 2.7.7.7]
LGH83_03015: DNA polymerase III subunit chi [K02339; EC 2.7.7.7]
dnaN (LGH83_05875): DNA polymerase III subunit beta [K02338; EC 2.7.7.7]
LGH83_04190: replicative DNA helicase [K02314; EC 5.6.2.3]
dnaG (LGH83_17145): DNA primase [K02316; EC 2.7.7.101]
ssb (LGH83_03335): single-stranded DNA-binding protein [K03111]
rnhA (LGH83_10485): ribonuclease HI [K03469; EC 3.1.26.4]
LGH83_19555: ribonuclease HII [K03470; EC 3.1.26.4]
polA (LGH83_11610): DNA polymerase I [K02335; EC 2.7.7.7]
ligA (LGH83_09695): NAD-dependent DNA ligase LigA [K01972; EC 6.5.1.2]
